One subsystem of AGORA2 Prevotella nigrescens F0103, a genome-scale metabolic model of Prevotella nigrescens F0103, version 2.01: 13 reactions and 21 genes.
Reactions are grouped by the subsystem they have in other AGORA2 strains.

1. O3-acetyl-L-serine:pyrazole 1-(2-amino-2-carboxyethyl)transferase
   O-Acetyl-L-serine + Pyrazole <-> Acetate + beta-Pyrazol-1-ylalanine + proton  (cytoplasm)
   Genes: kdsA [WP_004362193.1]

2. aspartate-semialdehyde dehydrogenase, EC 1.2.1.11
   L-Aspartate 4-semialdehyde + Nicotinamide adenine dinucleotide phosphate + hydrogenphosphate <-> 4-Phospho-L-aspartate + proton + Nicotinamide adenine dinucleotide phosphate - reduced  (cytoplasm)
   Genes: 702439.3.1861_2.peg
   MetaNetX MNXR832

3. aspartate kinase, EC 2.7.2.4
   L-aspartate + ATP <-> 4-Phospho-L-aspartate + ADP  (cytoplasm)
   Genes: 702439.3.374.peg
   MetaNetX MNXR861

4. 3-Phospho-D-glycerateNAD+ 2-oxidoreductase, EC 1.1.1.95
   3-Phospho-D-glycerate + Nicotinamide adenine dinucleotide <-> 3-phosphonatooxypyruvate(3-) + proton + Nicotinamide adenine dinucleotide - reduced  (cytoplasm)
   Genes: 702439.3.244.peg or 702439.3.2683.peg
   MetaNetX MNXR4184

5. Phosphoserine Transaminase, EC 2.6.1.52
   3-phosphonatooxypyruvate(3-) + L-glutamate -> 2-Oxoglutarate + O-Phospho-L-serine  (cytoplasm)
   Genes: 702439.3.1935_5.peg or 702439.3.245_2.peg
   Rhea 14332; KEGG R04173; MetaNetX MNXR103225

6. Phosphoserine Phosphatase (L-Serine), EC 3.1.3.3
   Water + O-Phospho-L-serine -> hydrogenphosphate + L-serine  (cytoplasm)
   Genes: 702439.3.1641_4.peg or 702439.3.2139_4.peg
   Rhea 21211; KEGG R00582; MetaNetX MNXR103260

7. Glycine Hydroxymethyltransferase, Reversible, EC 2.1.2.1
   L-serine + 5,6,7,8-Tetrahydrofolate <-> Glycine + Water + 5,10-Methylenetetrahydrofolate  (cytoplasm)
   Genes: 702439.3.1460.peg
   Rhea 15484; KEGG R00945; MetaNetX MNXR100142

8. glycine-cleavage complex, EC 1.4.4.2
   Glycine + proton + Lipoylprotein -> S-Aminomethyldihydrolipoylprotein + Carbon dioxide  (cytoplasm)
   Genes: HMPREF0662_RS06880 or HMPREF0662_RS06885
   MetaNetX MNXR55549

9. glycine cleavage complex, EC 2.1.2.10
   S-Aminomethyldihydrolipoylprotein + 5,6,7,8-Tetrahydrofolate -> Dihydrolipolprotein + 5,10-Methylenetetrahydrofolate + Ammonium  (cytoplasm)
   Genes: (HMPREF0662_RS06890 and HMPREF0662_RS06895) or WP_004362142.1 or HMPREF0662_RS01445
   MetaNetX MNXR82977

10. glycine-cleavage complex, EC 1.8.1.4
   Dihydrolipolprotein + Nicotinamide adenine dinucleotide -> proton + Lipoylprotein + Nicotinamide adenine dinucleotide - reduced  (cytoplasm)
   Genes: HMPREF0662_RS06875 or (unknown gene and HMPREF0662_RS06890) or (HMPREF0662_RS06885 and HMPREF0662_RS06880 and HMPREF0662_RS06890)
   MetaNetX MNXR2572

11. glycine C-acetyltransferase, EC 2.3.1.29
   Acetyl-CoA + Glycine <-> L-2-amino-3-oxobutanoic acid + Coenzyme A  (cytoplasm)
   Genes: 702439.3.2151_4.peg or 702439.3.407_5.peg or 702439.3.933_4.peg
   MetaNetX MNXR69171

12. L-2-amino-3-oxobutanoate decarboxylation (spontaneous), EC 1.1.1.381
   L-2-amino-3-oxobutanoic acid + proton -> ammonioacetone + Carbon dioxide  (cytoplasm)
   MetaNetX MNXR68366

13. L-threonine dehydrogenase, EC 1.1.1.103
   Nicotinamide adenine dinucleotide + L-threonine -> L-2-amino-3-oxobutanoic acid + proton + Nicotinamide adenine dinucleotide - reduced  (cytoplasm)
   Genes: 702439.3.934.peg
   MetaNetX MNXR69968

Subsystem: Glycine, serine, alanine, and threonine metabolism